Ubiquinone and other terpenoid-quinone biosynthesis in unclassified Prevotellaceae (metagenomic species pangenome msp_0972)
Subsystem of Gut microbiome atlas model msp_0972, a genome-scale metabolic model of unclassified Prevotellaceae (metagenomic species pangenome msp_0972). It holds 14 reactions.
The model file names no subsystems; reactions are grouped by the subsystem or pathway that their identifiers have in BiGG, VMH, KEGG or MetaCyc, so a group may be only a fragment of its pathway.

reaction | equation | compartment | EC | gene rule | PMID
L-Tyrosine:2-oxoglutarate aminotransferase | 2-Oxoglutarate + L-Tyrosine <=> L-Glutamate + p-hydroxyphenylpyruvate | cytosol | 2.6.1.1, 2.6.1.1, 2.6.1.9, 2.6.1.5, 2.6.1.57, 2.6.1.9 | - | -
Chorismate hydroxymutase | Chorismate <=> Isochorismate | cytosol | 5.4.4.2, 5.4.99.6 | - | -
2-succinyl-5-enolpyruvyl-6-hydroxy-3-cyclohexene-1-carboxylate | 2-Oxoglutarate + H+ + Isochorismate => CO2 + 2-Succinyl-5-enolpyruvyl-6-hydroxy-3-cyclohexene-1-carboxylate | cytosol | 2.2.1.9 | - | -
2-succinyl-6-hydroxy-2,4-cyclohexadiene-1-carboxylate synthase | 2-Succinyl-5-enolpyruvyl-6-hydroxy-3-cyclohexene-1-carboxylate => Pyruvate + SHCHC | cytosol | 4.2.99.20 | - | -
O-succinylbenzoate-CoA synthase | SHCHC => H2O + Succinylbenzoate | cytosol | 4.2.1.-, 4.2.1.113 | - | -
O-Succinylbenzoate:CoA ligase (AMP-forming) | ATP + CoA + H+ + Succinylbenzoate => PPi + AMP + Succinylbenzoyl-CoA | cytosol | 6.2.1.26 | - | -
rxn05024 | H+ + Succinylbenzoyl-CoA => H2O + 1,4-Dihydroxy-2-naphthoyl-CoA | cytosol | 4.1.3.36 | - | -
2-octaprenyl-6-hydroxyphenol methylase | S-Adenosyl-L-methionine + 2-Octaprenyl-6-hydroxyphenol => S-Adenosyl-homocysteine + H+ + 2-Octaprenyl-6-methoxyphenol | cytosol | 2.1.1.64 | - | -
3-demethylubiquinone-9 3-o-methyltransferase | S-Adenosyl-L-methionine + 2-Octaprenyl-3-methyl-5-hydroxy-6-methoxy-1,4-benzoquinone <=> S-Adenosyl-homocysteine + Ubiquinone-8 | cytosol | 2.1.1.64 | - | -
S-adenosyl-L-methionine:3-polyprenylcatechol 1-O-methyltransferase | S-Adenosyl-L-methionine + 3-Polyprenylcatechol <=> S-Adenosyl-homocysteine + 2-Polyprenyl-6-methoxyphenol | cytosol | 2.1.1.- | - | -
rxn03397 | S-Adenosyl-L-methionine + 2-Octaprenyl-6-methoxy-1,4-benzoquinone => S-Adenosyl-homocysteine + H+ + 2-Octaprenyl-3-methyl-6-methoxy-1,4-benzoquinone | cytosol | 2.1.1.- | - | -
rxn04673 | 1-4-Dihydroxy-2-naphthoate + Phytyl diphosphate => CO2 + PPi + H+ + Demethylphylloquinone | cytosol | 2.5.1.- | - | -
rxn04674 | S-Adenosyl-L-methionine + Demethylphylloquinone => S-Adenosyl-homocysteine + H+ + Vitamin K1 | cytosol | 2.1.1.- | - | -
s-adenosylmethione:2-demethylmenaquinol methyltransferase | S-Adenosyl-L-methionine + H+ + 2dmmq7 => S-Adenosyl-homocysteine + mql7 | cytosol | 2.1.1.- | - | -